# Phytohormone action > ethylene > perception and signal transduction > signal transducer (EIN2)

Organism: Phyllostachys edulis
Source: MapMan bin assignment (PLAZA 5.0)

Genes assigned to this bin (3):
- PH02Gene08300
- PH02Gene09648
- PH02Gene33717

Identifier: 11.5.2.6
Parent bin: Phytohormone action > ethylene > perception and signal transduction
